Cyanoamino acid metabolism in Thermoanaerobacter sp. (strain X514)
Subsystem of Path2Models BMID000000141917, a genome-scale metabolic model of Thermoanaerobacter sp. (strain X514). It holds 6 reactions and 12 genes.
The model assigns no subsystems; reactions are grouped by the KEGG pathway of their KEGG reaction, so a group may be only a fragment of its pathway. Arrows are two-way because the pipeline did not curate directions.

- (6R)-5,10-methylenetetrahydrofolate + H2O + glycine <=> L-serine + (6S)-5,6,7,8-tetrahydrofolate in the intracellular. 5,10-Methylenetetrahydrofolate:glycine hydroxymethyltransferase (EC 2.1.2.1), encoded by Teth514_1008 or Teth514_0232 or MetaCyc_GHCK_214_MONOMER or MetaCyc_GHCK_1041_MONOMER.
- formamide + H2O <=> NH4(+) + formate in the intracellular. Formamide amidohydrolase (EC 3.5.1.49), encoded by MetaCyc_GHCK_1138_MONOMER.
- NH4(+) + L-aspartate(1-) <=> L-asparagine zwitterion + H2O in the intracellular. L-Asparagine amidohydrolase (EC 3.5.1.1, 3.5.1.38, 3.5.5.4), encoded by Teth514_1337 or Teth514_0461 or Teth514_2106 or MetaCyc_GHCK_1374_MONOMER.
- H(+) + diphosphate(3-) + AMP + L-asparagine zwitterion <=> NH4(+) + ATP + L-aspartate(1-) in the intracellular. L-aspartate:ammonia ligase (AMP-forming) (EC 6.3.1.1, 6.3.5.4), encoded by Teth514_0461 or Teth514_1337 or Teth514_2106 or MetaCyc_GHCK_470_MONOMER or MetaCyc_GHCK_2161_MONOMER.
- H2O + linamarin <=> beta-D-glucose + 2-hydroxy-2-methylpropanenitrile in the intracellular. RXN-5341.c (EC 3.2.1.21), encoded by MetaCyc_GHCK_275_MONOMER.
- beta-D-glucose + (2R)-2-hydroxy-2-methylbutanenitrile <=> lotaustralin + H2O in the intracellular. RXN-9674.c (EC 3.2.1.21), encoded by MetaCyc_GHCK_275_MONOMER.